One subsystem of EMBL GEMs Sharpea azabuensis DSM 18934, a genome-scale metabolic model of Sharpea azabuensis DSM 18934: 6 reactions and 6 genes.
The model file names no subsystems; reactions are grouped by the subsystem or pathway that their identifiers have in BiGG, VMH, KEGG or MetaCyc, so a group may be only a fragment of its pathway.

- ATP [cytosol] + H2O [cytosol] + Calcium [extracellular space] => ADP [cytosol] + Calcium [cytosol] + H+ [cytosol] + Phosphate [cytosol]. Calcium transport via ABC system (EC 3.6.3.8), encoded by T529_RS0109655 [WP_033163402_1].
- L-Lactate + Ubiquinone-8 => Pyruvate + Ubiquinol-8 in the cytosol. L-Lactate dehydrogenase (ubiquinone) (EC 1.1.2.3), encoded by WP_033162676.1.
- L-Lactate + Menaquinone 8 => Menaquinol 8 + Pyruvate in the cytosol. L-Lactate dehydrogenase (menaquinone) (EC 1.1.2.3), encoded by WP_033162676.1.
- H+ + NADPH + Ubiquinone-8 => NADP+ + Ubiquinol-8 in the cytosol. NADPH Quinone Reductase (Ubiquinone-8), encoded by T529_RS0100525 [WP_033161658_1].
- H+ + NADPH + Ubiquinone => NADP+ + Ubiquinol in the cytosol. QRr, encoded by T529_RS0100525 [WP_033161658_1].
- H+ + NADPH + Oxidized thioredoxin => NADP+ + Reduced thioredoxin in the cytosol. Thioredoxin reductase (NADPH) (EC 1.8.1.9), encoded by T529_RS0101365 [WP_033161818_1] or trxB [WP_033162200_1] or WP_033163828.1.

Subsystem: Oxidative Phosphorylation